5-methoxycarbonylmethyl-2-thiouridine-tRNA biosynthesis in Trichoderma guizhouense

Class: tRNA modification. Proteins placed by automatic annotation (unreviewed entries).

Member: molybdopterin-synthase adenylyltransferase (EC 2.7.7.80); molybdopterin synthase sulfurtransferase (EC 2.8.1.11). Genes: uba4 (A0O28_0072000, A0A1T3D162)
  [molybdopterin-synthase sulfur-carrier protein]-C-terminal Gly-Gly + ATP + H(+) = [molybdopterin-synthase sulfur-carrier protein]-C-terminal Gly-Gly-AMP + diphosphate [RHEA:43616]
  [molybdopterin-synthase sulfur-carrier protein]-C-terminal Gly-Gly-AMP + S-sulfanyl-L-cysteinyl-[cysteine desulfurase] + AH2 = [molybdopterin-synthase sulfur-carrier protein]-C-terminal-Gly-aminoethanethioate + L-cysteinyl-[cysteine desulfurase] + A + AMP + 2 H(+) [RHEA:48612]
Member: tRNA carboxymethyluridine synthase (EC 2.3.1.311). Genes: A0O28_0090590 (A0A1T3CV11)
  uridine(34) in tRNA + acetyl-CoA + S-adenosyl-L-methionine + H2O = 5-(carboxymethyl)uridine(34) in tRNA + 5'-deoxyadenosine + L-methionine + CoA + 2 H(+) [RHEA:61020]
Other members. Genes: NCS6 (A0O28_0056200, A0A1T3C6B4), A0O28_0042250 (A0A1T3C866), A0O28_0015960 (A0A1T3CBN5), A0O28_0097590 (A0A1T3CFR9), A0O28_0002220 (A0A1T3CGB3), URM1 (A0O28_0002230, A0A1T3CGF6), A0O28_0111200 (A0A1T3CQA7), NCS2 (A0O28_0061960, A0A1T3CYL4)
